Organism: Oryza sativa ssp. indica
Source: MapMan bin assignment (PLAZA 5.0)

Genes assigned to this bin (1):
- OsR498G0815512600.01

MapMan bin: Cytoskeleton organisation > microtubular network > microtubule Tubulin heterodimer formation > Augmin gamma-Tubulin Ring Complex recruiting complex > component AUG1
Identifier: 20.1.2.2.1
Parent bin: Cytoskeleton organisation > microtubular network > microtubule Tubulin heterodimer formation > Augmin gamma-Tubulin Ring Complex recruiting complex
